Pathway: mRNA surveillance pathway - Dermatophagoides pteronyssinus (European house dust mite)
KEGG pathway dpte03015
Organism: Dermatophagoides pteronyssinus (European house dust mite) (Eukaryotes > Animals > other Arthropods > Chelicerates)
The steps and any description are KEGG's general ones. This genome's genes are matched to them by orthology.
Class: Genetic Information Processing > Translation

The mRNA surveillance pathway is a quality control mechanism that detects and degrades abnormal mRNAs. These pathways include nonsense-mediated mRNA decay (NMD), nonstop mRNA decay (NSD), and no-go decay (NGD). NMD is a mechanism that eliminates mRNAs containing premature translation-termination codons (PTCs). In vertebrates, PTCs trigger efficient NMD when located upstream of an exon junction complex (EJC). Upf3, together with Upf1 and Upf2, may signal the presence of the PTC to the 5'end of the transcript, resulting in decapping and rapid exonucleolytic digestion of the mRNA. In the NSD pathway, which targets mRNAs lacking termination codons, the ribosome is believed to translate through the 3' untranslated region and stall at the end of the poly(A) tail. NSD involves an eRF3-like protein, Ski7p, which is hypothesized to bind the empty A site of the ribosome and recruit the exosome to degrade the mRNA from the 3' end. NGD targets mRNAs with stalls in translation elongation for endonucleolytic cleavage in a process involving the Dom34 and Hbs1 proteins.

## Interactions and regulation (reference wiring, genes placed by orthology)
- 113791333 [NCBP1] binds Cbp20 and Upf1.
- 113792784 [NUDT21]/113792872 [NUDT21] binds 113790258 [CPSF6_7].
- 113799326 [CLP1] binds 113797859 [PCF11].
- The complex of Cpsf73 + Cpsf100 + 113792892 [CPSF1] + Clp binds the complex of Wdr33 + 113795555 [WDR82] + 113795357 [PPP1C] group (113795357 [PPP1C], 113795359 [PPP1C], 113796101 [PPP1C], 113796219 [PPP1C], 113796676 [PPP1C]).
- 113791563 [NXF] binds Nxt1.
- Sym binds the complex of CstF50 + CstF64 + su(f).
- 113788824 [MSI]/113791739 [MSI]/113798315 [MSI] binds pAbp/113788694 [PABPC]/113794515 [PABPC].
- eRF1/113796170 [ETF1]/113799063 [ETF1] binds the complex of Upf1 + Upf2 + 113797803 [UPF3].
- The complex of Upf1 + Upf2 + 113797803 [UPF3] binds 113793890 [ERF3]/113795287 [ERF3].
- 113793890 [ERF3]/113795287 [ERF3] binds pAbp/113788694 [PABPC]/113794515 [PABPC].
- 113790893 [SMG1] binds mts group (mts, tws, wdb, Pp2A-29B, 113790341 [PPP2R2], 113797868 [PPP2R3], 113789177 [PPP2R5], 113794768 [PPP2R5]).
- 113790893 [SMG1] activates Upf1 by phosphorylation and binding.
- mts group binds 113797482 [SMG5] and 113789756 [SMG6].
- 113797482 [SMG5] binds Upf1.
- 113789756 [SMG6] binds Upf1.

## Genes
- 113791333: nuclear cap-binding protein subunit 1-like [K12882]
- Cbp20 (113791873): nuclear cap-binding protein subunit 2-like [K12883]
- 113797803: regulator of nonsense transcripts 3A-like [K14328]
- tsu (113796227): RNA-binding protein 8A-like isoform X1 [K12876]
- mago (113789861): protein mago nashi homolog [K12877]
- 113791120: eukaryotic initiation factor 4A-III [K13025; EC 5.6.2.7]
- 113798623: eukaryotic initiation factor 4A-III-like [K13025; EC 5.6.2.7]
- Bin1 (113795169): histone deacetylase complex subunit SAP18-like [K14324]
- 113795241: pinin-like [K13114]
- 113797185: RNA-binding protein with serine-rich domain 1-like [K14325]
- 113792955: THO complex subunit 4-like [K12881]
- 113797005: THO complex subunit 4-like [K12881]
- Dbp80 (113795225): ATP-dependent RNA helicase DDX19A-like [K18655; EC 5.6.2.7]
- Gle1 (113796880): nucleoporin GLE1-like [K18723]
- 113791563: nuclear RNA export factor 1-like [K14284]
- Nxt1 (113790777): NTF2-related export protein 2-like [K14285]
- 113788311: DEAD-box ATP-dependent RNA helicase 56-like [K12812; EC 5.6.2.7]
- Hel25E (113794393): spliceosome RNA helicase DDX39B-like [K12812; EC 5.6.2.7]
- 113799013: ATP-dependent RNA helicase WM6-like [K12812; EC 5.6.2.7]
- Pym (113796225): partner of Y14 and mago-like [K14294]
- 113788963: serine/arginine repetitive matrix protein 1-like [K13171]
- mRNA-cap (113799883): mRNA-capping enzyme-like [K13917; EC 2.7.7.50, 3.6.1.74]
- RpL7A (113793352): mRNA cap guanine-N7 methyltransferase-like [K00565; EC 2.1.1.56]
- 113795220: TAR DNA-binding protein 43-like [K23600]
- 113791335: polyadenylate-binding protein 2-like isoform X1 [K14396]
- 113792784: cleavage and polyadenylation specificity factor subunit 5-like [K14397]
- 113792872: cleavage and polyadenylation specificity factor subunit 5-like [K14397]
- 113790258: cleavage and polyadenylation specificity factor subunit 6-like [K14398]
- hrg (113793365): poly(A) polymerase type 3-like isoform X1 [K14376; EC 2.7.7.19]
- 113796789: poly(A) polymerase-like [K14376; EC 2.7.7.19]
- 113799326: protein CLP1 homolog [K14399; EC 2.7.1.78]
- 113797859: uncharacterized protein LOC113797859 [K14400]
- 113792892: cleavage and polyadenylation specificity factor subunit 1-like isoform X1 [K14401]
- Cpsf100 (113789334): cleavage and polyadenylation specificity factor subunit 2-like [K14402]
- Cpsf73 (113796217): cleavage and polyadenylation specificity factor subunit 3-like [K14403; EC 3.1.27.-]
- Clp (113797423): cleavage and polyadenylation specificity factor subunit 4-like [K14404]
- Wdr33 (113794121): pre-mRNA 3' end processing protein WDR33-like [K15542]
- 113795555: WD repeat-containing protein 82-like [K14962]
- 113795357: LOW QUALITY PROTEIN: serine/threonine-protein phosphatase PP1-beta-like [K06269; EC 3.1.3.16]
- 113795359: serine/threonine-protein phosphatase PP1-delta-like [K06269; EC 3.1.3.16]
- 113796101: serine/threonine-protein phosphatase alpha-2 isoform-like [K06269; EC 3.1.3.16]
- 113796219: serine/threonine-protein phosphatase PP1-beta catalytic subunit [K06269; EC 3.1.3.16]
- 113796676: serine/threonine-protein phosphatase BSL1-like [K06269; EC 3.1.3.16]
- CstF50 (113791127): cleavage stimulation factor subunit 1-like [K14406]
- CstF64 (113793783): cleavage stimulation factor subunit 2 tau variant-like [K14407]
- su(f) (113797844): cleavage stimulation factor subunit 3-like [K14408]
- Sym (113793665): symplekin-like [K06100]
- 113788824: putative uncharacterized protein DDB_G0277255 [K14411]
- 113791739: RNA-binding protein Musashi homolog Rbp6-like isoform X1 [K14411]
- 113798315: DAZ-associated protein 1-like [K14411]
- 113788694: polyadenylate-binding protein, cytoplasmic and nuclear-like [K13126]
- pAbp (113789449): polyadenylate-binding protein 4-like [K13126]
- 113794515: polyadenylate-binding protein 1-like 2 [K13126]
- 113796170: eukaryotic peptide chain release factor subunit 1-like [K03265]
- 113799063: eukaryotic peptide chain release factor subunit 1-like [K03265]
- eRF1 (113799811): eukaryotic peptide chain release factor subunit 1 [K03265]
- 113793890: eukaryotic peptide chain release factor GTP-binding subunit ERF3A-like [K03267]
- 113795287: eukaryotic peptide chain release factor GTP-binding subunit-like [K03267]
- Upf1 (113789973): regulator of nonsense transcripts 1-like [K14326; EC 5.6.2.5, 5.6.2.3]
- Upf2 (113797504): regulator of nonsense transcripts 2-like [K14327]
- 113790893: serine/threonine-protein kinase SMG1-like [K08873; EC 2.7.11.1]
- 113797482: uncharacterized protein LOC113797482 [K11125]
- 113789756: telomerase-binding protein EST1A-like [K11124; EC 3.1.-.-]
- mts (113795159): serine/threonine-protein phosphatase 2A catalytic subunit beta isoform [K04382; EC 3.1.3.16]
- Pp2A-29B (113798380): serine/threonine-protein phosphatase 2A 65 kDa regulatory subunit A alpha isoform-like [K03456]
- 113790341: serine/threonine-protein phosphatase 2A 55 kDa regulatory subunit B beta isoform-like [K04354]
- tws (113793213): serine/threonine-protein phosphatase 2A 55 kDa regulatory subunit B beta isoform-like [K04354]
- 113797868: uncharacterized protein LOC113797868 [K11583]
- 113789177: serine/threonine protein phosphatase 2A 57 kDa regulatory subunit B' theta isoform-like [K11584]
- wdb (113789204): serine/threonine-protein phosphatase 2A 56 kDa regulatory subunit epsilon isoform-like [K11584]
- 113794768: serine/threonine-protein phosphatase 2A 56 kDa regulatory subunit gamma isoform-like [K11584]
- HBS1 (113792680): HBS1-like protein isoform X1 [K14416]
